# Glycerophospholipid metabolism - Drepanopeziza brunnea
KEGG pathway mbe00564
Organism: Drepanopeziza brunnea (Eukaryotes > Fungi > Ascomycetes > Leotiomycetes)
Genes are placed on KEGG's reference pathway by orthology. The organism may not use every step.
Class: Metabolism > Lipid metabolism

Phosphatidylcholine (PC) biosynthesis, PE => PC (module M00091, complete in this genome)
1) Phosphatidylethanolamine => Phosphatidyl-N-methylethanolamine. S-Adenosyl-L-methionine + Phosphatidylethanolamine <=> S-Adenosyl-L-homocysteine + Phosphatidyl-N-methylethanolamine (R02056, EC 2.1.1.17). Catalysed by phosphatidylethanolamine/phosphatidyl-N-methylethanolamine N-methyltransferase: MBM_06023; phosphatidylethanolamine N-methyltransferase: MBM_00745.
2) Phosphatidyl-N-methylethanolamine => Phosphatidyl-N-dimethylethanolamine. S-Adenosyl-L-methionine + Phosphatidyl-N-methylethanolamine <=> S-Adenosyl-L-homocysteine + Phosphatidyl-N-dimethylethanolamine (R03424, EC 2.1.1.71). Catalysed by phosphatidylethanolamine/phosphatidyl-N-methylethanolamine N-methyltransferase: MBM_06023.
3) Phosphatidyl-N-dimethylethanolamine => Phosphatidylcholine. S-Adenosyl-L-methionine + Phosphatidyl-N-dimethylethanolamine <=> S-Adenosyl-L-homocysteine + Phosphatidylcholine (R01320, EC 2.1.1.71). Catalysed by phosphatidylethanolamine/phosphatidyl-N-methylethanolamine N-methyltransferase: MBM_06023.

Phosphatidylethanolamine (PE) biosynthesis, ethanolamine => PE (module M00092, complete in this genome)
1) Ethanolamine => Ethanolamine phosphate. ATP + Ethanolamine <=> ADP + Ethanolamine phosphate (R01468, EC 2.7.1.82). Catalysed by ethanolamine kinase: MBM_05890, MBM_06010.
2) Ethanolamine phosphate => CDP-ethanolamine. CTP + Ethanolamine phosphate <=> Diphosphate + CDP-ethanolamine (R02038, EC 2.7.7.14). Catalysed by ethanolamine-phosphate cytidylyltransferase: MBM_05052.
3) CDP-ethanolamine => Phosphatidylethanolamine. CDP-ethanolamine + 1,2-Diacyl-sn-glycerol <=> CMP + Phosphatidylethanolamine (R02057, EC 2.7.8.1). Catalysed by ethanolaminephosphotransferase: MBM_06270, MBM_03974.

Phosphatidylethanolamine (PE) biosynthesis, PA => PS => PE (module M00093, complete in this genome)
1) Phosphatidate => CDP-diacylglycerol. CTP + Phosphatidate <=> Diphosphate + CDP-diacylglycerol (R01799, EC 2.7.7.41). Catalysed by phosphatidate cytidylyltransferase: MBM_03270.
2) CDP-diacylglycerol => Phosphatidylserine. CDP-diacylglycerol + L-Serine <=> CMP + Phosphatidylserine (R01800, EC 2.7.8.8). Catalysed by CDP-diacylglycerol---serine O-phosphatidyltransferase: MBM_06874.
3) Phosphatidylserine => Phosphatidylethanolamine. Phosphatidylserine <=> Phosphatidylethanolamine + CO2 (R02055, EC 4.1.1.65). Catalysed by phosphatidylserine decarboxylase: MBM_00224, MBM_01013, MBM_04978.

Phosphatidylcholine (PC) biosynthesis, choline => PC (module M00090, partly present)
1) Choline => Choline phosphate. ATP + Choline <=> ADP + Choline phosphate (R01021, EC 2.7.1.32). Catalysed by choline kinase: MBM_09626.
2) Choline phosphate => CDP-choline. CTP + Choline phosphate <=> Diphosphate + CDP-choline (R01890, EC 2.7.7.15). Catalysed by choline-phosphate cytidylyltransferase: MBM_07158.
3) CDP-choline => Phosphatidylcholine. Reaction R01321. No gene is listed for this step.

Further reactions
Acetylcholine => Choline. Acetylcholine + H2O <=> Choline + Acetate (R01026, EC 3.1.1.7). Catalysed by acetylcholinesterase: MBM_09465, MBM_06621, MBM_09125, MBM_03986.
Phosphatidylcholine => Phosphatidate. Phosphatidylcholine + H2O <=> Phosphatidate + Choline (R01310, EC 3.1.4.4). Catalysed by phospholipase D1/2: MBM_02701, MBM_00690, MBM_07928.
Phosphatidate => 1,2-Diacyl-sn-glycerol. Phosphatidate + H2O <=> 1,2-Diacyl-sn-glycerol + Orthophosphate (R02239, EC 3.1.3.4). Catalysed by phosphatidate phosphatase LPIN: MBM_03510; diacylglycerol diphosphate phosphatase / phosphatidate phosphatase: MBM_08159, MBM_03025.
1,2-Diacyl-sn-glycerol => Phosphatidate. CTP + 1,2-Diacyl-sn-glycerol <=> CDP + Phosphatidate (R09944, EC 2.7.1.174). Catalysed by diacylglycerol kinase (CTP): MBM_04096.
Phosphatidylcholine => 1-Acyl-sn-glycero-3-phosphocholine. Phosphatidylcholine + H2O <=> 1-Acyl-sn-glycero-3-phosphocholine + Fatty acid (R01315, EC 3.1.1.4). Catalysed by TAG lipase / steryl ester hydrolase / phospholipase A2 / LPA acyltransferase: MBM_00894; cytosolic phospholipase A2: MBM_02873.
1-Acyl-sn-glycero-3-phosphocholine => Phosphatidylcholine. Acyl-CoA + 1-Acyl-sn-glycero-3-phosphocholine <=> CoA + Phosphatidylcholine (R01318, EC 2.3.1.23). Catalysed by lysophospholipid acyltransferase: MBM_08219.
1-Acyl-sn-glycero-3-phosphocholine => sn-Glycero-3-phosphocholine. 1-Acyl-sn-glycero-3-phosphocholine + H2O <=> sn-Glycero-3-phosphocholine + Fatty acid (R02746, EC 3.1.1.5). Catalysed by lysophospholipid hydrolase: MBM_00614.
sn-Glycero-3-phosphocholine => sn-Glycerol 3-phosphate + Choline. sn-Glycero-3-phosphocholine + H2O <=> Choline + sn-Glycerol 3-phosphate (R01030, EC 3.1.4.46). Catalysed by glycerophosphoryl diester phosphodiesterase: MBM_05440, MBM_07248; glycerophosphodiester phosphodiesterase: MBM_09538.
sn-Glycerol 3-phosphate <=> Glycerone phosphate. sn-Glycerol 3-phosphate + NAD+ <=> Glycerone phosphate + NADH + H+ (R00842, EC 1.1.1.8). Catalysed by glycerol-3-phosphate dehydrogenase (NAD+): MBM_04878.
Acylglycerone phosphate => 1-Acyl-sn-glycerol 3-phosphate. 1-Acyl-sn-glycerol 3-phosphate + NADP+ <=> Acylglycerone phosphate + NADPH + H+ (R02756, EC 1.1.1.101). Catalysed by 1-acylglycerone phosphate reductase: MBM_00584.
1-Acyl-sn-glycerol 3-phosphate => Phosphatidate. Phosphatidate + CoA <=> 1-Acyl-sn-glycerol 3-phosphate + Acyl-CoA (R02241, EC 2.3.1.51). Catalysed by lysophosphatidate acyltransferase: MBM_04438; lysophospholipid acyltransferase: MBM_08219; TAG lipase / steryl ester hydrolase / phospholipase A2 / LPA acyltransferase: MBM_00894; 1-acylglycerol-3-phosphate O-acyltransferase: MBM_04418.
sn-Glycerol 3-phosphate <=> Glycerone phosphate. sn-Glycerol 3-phosphate + FAD <=> Glycerone phosphate + FADH2 (R00848, EC 1.1.5.3). Catalysed by glycerol-3-phosphate dehydrogenase: MBM_04980.
sn-Glycerol 3-phosphate => 1-Acyl-sn-glycerol 3-phosphate. sn-Glycerol 3-phosphate + Acyl-CoA <=> 1-Acyl-sn-glycerol 3-phosphate + CoA (R00851, EC 2.3.1.15). Catalysed by glycerol-3-phosphate O-acyltransferase / dihydroxyacetone phosphate acyltransferase: MBM_01050.
2-Acyl-sn-glycero-3-phosphocholine => sn-Glycero-3-phosphocholine. 2-Acyl-sn-glycero-3-phosphocholine + H2O <=> sn-Glycero-3-phosphocholine + Fatty acid (R02747, EC 3.1.1.5). Catalysed by lysophospholipid hydrolase: MBM_00614.
Phosphatidylethanolamine => Phosphatidate. Phosphatidylethanolamine + H2O <=> Ethanolamine + Phosphatidate (R02051, EC 3.1.4.4). Catalysed by phospholipase D1/2: MBM_02701, MBM_00690, MBM_07928.
Phosphatidylethanolamine => 1-Acyl-sn-glycero-3-phosphoethanolamine. Phosphatidylethanolamine + H2O <=> 1-Acyl-sn-glycero-3-phosphoethanolamine + Fatty acid (R02053, EC 3.1.1.4). Catalysed by TAG lipase / steryl ester hydrolase / phospholipase A2 / LPA acyltransferase: MBM_00894; cytosolic phospholipase A2: MBM_02873.
1-Acyl-sn-glycero-3-phosphoethanolamine => sn-Glycero-3-phosphoethanolamine. 1-Acyl-sn-glycero-3-phosphoethanolamine + H2O <=> Fatty acid + sn-Glycero-3-phosphoethanolamine (R03416, EC 3.1.1.5). Catalysed by lysophospholipid hydrolase: MBM_00614.
sn-Glycero-3-phosphoethanolamine => Ethanolamine + sn-Glycerol 3-phosphate. sn-Glycero-3-phosphoethanolamine + H2O <=> Ethanolamine + sn-Glycerol 3-phosphate (R01470, EC 3.1.4.46). Catalysed by glycerophosphoryl diester phosphodiesterase: MBM_05440, MBM_07248; glycerophosphodiester phosphodiesterase: MBM_09538.
1-Acyl-sn-glycero-3-phosphoethanolamine => Phosphatidylethanolamine. Phosphatidylethanolamine + CoA <=> 1-Acyl-sn-glycero-3-phosphoethanolamine + Acyl-CoA (R04480, EC 2.3.1.23). Catalysed by lysophospholipid acyltransferase: MBM_08219.
2-Acyl-sn-glycero-3-phosphoethanolamine => sn-Glycero-3-phosphoethanolamine. 2-Acyl-sn-glycero-3-phosphoethanolamine + H2O <=> Fatty acid + sn-Glycero-3-phosphoethanolamine (R03417, EC 3.1.1.5). Catalysed by lysophospholipid hydrolase: MBM_00614.
CDP-diacylglycerol => Phosphatidylglycerophosphate. CDP-diacylglycerol + sn-Glycerol 3-phosphate <=> CMP + Phosphatidylglycerophosphate (R01801, EC 2.7.8.5). Catalysed by CDP-diacylglycerol---glycerol-3-phosphate 3-phosphatidyltransferase: MBM_08208.
Phosphatidylglycerophosphate => Phosphatidylglycerol. Phosphatidylglycerophosphate + H2O <=> Phosphatidylglycerol + Orthophosphate (R02029, EC 3.1.3.27). Catalysed by phosphatidylglycerophosphatase: MBM_01136.
Phosphatidylglycerol => 1,2-Diacyl-sn-glycerol + 1,2-Diacyl-sn-glycerol. Phosphatidylglycerol + H2O <=> 1,2-Diacyl-sn-glycerol + sn-Glycerol 3-phosphate (R02027, EC 3.1.4.-). Catalysed by phosphatidylglycerol phospholipase C: MBM_00480.
CDP-diacylglycerol + Phosphatidylglycerol => Cardiolipin. Phosphatidylglycerol + CDP-diacylglycerol <=> Cardiolipin + CMP (R02030, EC 2.7.8.41). Catalysed by cardiolipin synthase (CMP-forming): MBM_08227.
Cardiolipin => Monolysocardiolipin. Cardiolipin + H2O <=> Monolysocardiolipin + Fatty acid (R09038, EC 3.1.1.-). Catalysed by cardiolipin-specific phospholipase: MBM_02866.
Monolysocardiolipin => Cardiolipin. Acyl-CoA + Monolysocardiolipin <=> CoA + Cardiolipin (R09037, EC 2.3.1.-). Catalysed by monolysocardiolipin acyltransferase: MBM_04435.
CDP-diacylglycerol => 1-Phosphatidyl-D-myo-inositol. CDP-diacylglycerol + myo-Inositol <=> CMP + 1-Phosphatidyl-D-myo-inositol (R01802, EC 2.7.8.11). Catalysed by CDP-diacylglycerol--inositol 3-phosphatidyltransferase: MBM_07668.
1-Acylglycerophosphoinositol => 1-Phosphatidyl-D-myo-inositol. Acyl-CoA + 1-Acylglycerophosphoinositol <=> CoA + 1-Phosphatidyl-D-myo-inositol (R09034, EC 2.3.1.-). Catalysed by lysophospholipid acyltransferase: MBM_08219.
1-Acyl-sn-glycero-3-phosphoserine => Phosphatidylserine. Acyl-CoA + 1-Acyl-sn-glycero-3-phosphoserine <=> CoA + Phosphatidylserine (R09035, EC 2.3.1.-). Catalysed by lysophospholipid acyltransferase: MBM_08219.
1-Acyl-sn-glycero-3-phosphoglycerol => Phosphatidylglycerol. Acyl-CoA + 1-Acyl-sn-glycero-3-phosphoglycerol <=> CoA + Phosphatidylglycerol (R09036, EC 2.3.1.-). Catalysed by lysophospholipid acyltransferase: MBM_08219.

Other genes on the map
MBM_08388: lysophospholipase 1 [K13333; EC 3.1.1.5]
MBM_00551: lysophospholipase [K13333; EC 3.1.1.5]

Compounds on the reference map, across all species
Acyl-CoA; L-Serine; Acetaldehyde; sn-Glycerol 3-phosphate; Glycerone phosphate; Choline; Phosphatidylcholine; Ethanolamine; CDP-diacylglycerol; CDP-choline; Phosphatidylglycerol; Ethanolamine phosphate; Phosphatidylethanolamine; Phosphatidate; CDP-glycerol; CDP-ethanolamine; Choline phosphate; sn-Glycerol 1-phosphate; 1,2-Diacyl-sn-glycerol; sn-Glycero-3-phosphocholine; 1-Acyl-sn-glycerol 3-phosphate; 1-Phosphatidyl-D-myo-inositol; N-Methylethanolamine phosphate; sn-Glycero-3-phosphoethanolamine; Phosphatidyl-N-methylethanolamine; Acetylcholine; Phosphatidylserine; Acylglycerone phosphate; 1-Acylglycerophosphoinositol; L-Serine-phosphoethanolamine; Phosphatidylglycerophosphate; 2-Acyl-sn-glycerol 3-phosphate; 1-Acyl-sn-glycero-3-phosphocholine; 2-Acyl-sn-glycero-3-phosphocholine; Phosphatidyl-N-dimethylethanolamine; 1-Acyl-sn-glycero-3-phosphoethanolamine; 3-(O-Geranylgeranyl)-sn-glycerol 1-phosphate; 2,3-Bis-(O-geranylgeranyl)-sn-glycerol 1-phosphate; 2-Acyl-sn-glycero-3-phosphoethanolamine; 2-Acyl-sn-glycero-3-phosphoserine; Aminoacyl-phosphatidylglycerol; Cardiolipin; Triethanolamine; Diethanolamine; Phosphodimethylethanolamine; CDP-2,3-bis-(O-geranylgeranyl)-sn-glycerol; 1-Acyl-sn-glycero-3-phosphoserine; 1-Acyl-sn-glycero-3-phosphoglycerol; Monolysocardiolipin; Diacylglycerylhomoserine; Diacylglyceryl-N,N,N-trimethylhomoserine; 2,3-Bis-(O-geranylgeranyl)-sn-glycero-1-phospho-L-serine; 2,3-Bis-(O-phytanyl)-sn-glycerol 1-phosphate; Heptaprenylglyceryl phosphate; Heptaprenylglycerol; Diacetylheptaprenylglycerol

Modules complete in this genome
Phosphatidylcholine (PC) biosynthesis, PE => PC (M00091)
Phosphatidylethanolamine (PE) biosynthesis, ethanolamine => PE (M00092)
Phosphatidylethanolamine (PE) biosynthesis, PA => PS => PE (M00093)

Related pathways
Glycolysis / Gluconeogenesis; Glycine, serine and threonine metabolism; Glycerolipid metabolism; Inositol phosphate metabolism; Glycosylphosphatidylinositol (GPI)-anchor biosynthesis; Ether lipid metabolism; Pyruvate metabolism
